L-arabinose degradation via L-ribulose in Litchfieldia salsa

Class: Carbohydrate degradation. Proteins placed by automatic annotation (unreviewed entries).

Sub-pathway: D-xylulose 5-phosphate from L-arabinose (bacterial route)
Step 1 of 3: L-arabinose isomerase (EC 5.3.1.4). Genes: araA (SAMN05216565_12414, A0A1H0X274)
  beta-L-arabinopyranose = L-ribulose [RHEA:14821]
Step 2 of 3: ribulokinase (EC 2.7.1.16). Genes: araB (SAMN05216565_12415, A0A1H0X1Z3)
  L-ribulose + ATP = L-ribulose 5-phosphate + ADP + H(+) [RHEA:22072]
  D-ribulose + ATP = D-ribulose 5-phosphate + ADP + H(+) [RHEA:17601]
